sesamin biosynthesis

Organism: Zea mays CML103
Source: MaizeGDB_E2P2_CML103 E2P2 pathway table (computationally predicted pathway/genome database)

Steps:
1. 4 coniferyl alcohol + dioxygen => 4 coniferyl alcohol radical + 2 H2O (EC 1.10.3.2; RXN-17351)
   enzyme: laccase, encoded by Zm00021ab012390, Zm00021ab013960, Zm00021ab017210, Zm00021ab114700, Zm00021ab114710, Zm00021ab115640, Zm00021ab128250, Zm00021ab149110, Zm00021ab149120, Zm00021ab149550, Zm00021ab149590, Zm00021ab149600, Zm00021ab150560, Zm00021ab166980, Zm00021ab167840, Zm00021ab170720, Zm00021ab196810, Zm00021ab197630, Zm00021ab227460, Zm00021ab258480, Zm00021ab294190, Zm00021ab302600, Zm00021ab316150, Zm00021ab344780, Zm00021ab358800, Zm00021ab373840, Zm00021ab374540, Zm00021ab416190, Zm00021ab439300
2. 2 coniferyl alcohol + hydrogen peroxide => 2 coniferyl alcohol radical + 2 H2O (EC 1.11.1.7; RXN-17352)
   enzyme: peroxidase, encoded by Zm00021ab001500, Zm00021ab004550, Zm00021ab010160, Zm00021ab010170, Zm00021ab010180, Zm00021ab010450, Zm00021ab017890, Zm00021ab017900, Zm00021ab017910, Zm00021ab017920, Zm00021ab020650, Zm00021ab021960, Zm00021ab024050, Zm00021ab025590, Zm00021ab025740, Zm00021ab036860, Zm00021ab043450, Zm00021ab043460, Zm00021ab043470, Zm00021ab047550, Zm00021ab054060, Zm00021ab058740, Zm00021ab058750, Zm00021ab068050, Zm00021ab068490, Zm00021ab076470, Zm00021ab076480, Zm00021ab076500, Zm00021ab076510, Zm00021ab076520, Zm00021ab080770, Zm00021ab083190, Zm00021ab089290, Zm00021ab095980, Zm00021ab102910, Zm00021ab110360, Zm00021ab110380, Zm00021ab110390, Zm00021ab111820, Zm00021ab111830, Zm00021ab118490, Zm00021ab129290, Zm00021ab129600, Zm00021ab130880, Zm00021ab130930, Zm00021ab131990, Zm00021ab132000, Zm00021ab139760, Zm00021ab141380, Zm00021ab141390, Zm00021ab152470, Zm00021ab159320, Zm00021ab170520, Zm00021ab183180, Zm00021ab197270, Zm00021ab197730, Zm00021ab197750, Zm00021ab207800, Zm00021ab210570, Zm00021ab211460, Zm00021ab217320, Zm00021ab225450, Zm00021ab227240, Zm00021ab228110, Zm00021ab229090, Zm00021ab229110, Zm00021ab229120, Zm00021ab229130, Zm00021ab237190, Zm00021ab241940, Zm00021ab241950, Zm00021ab241980, Zm00021ab241990, Zm00021ab243570, Zm00021ab244200, Zm00021ab254950, Zm00021ab257710, Zm00021ab264520, Zm00021ab268980, Zm00021ab274350, Zm00021ab280660, Zm00021ab285110, Zm00021ab285510, Zm00021ab286550, Zm00021ab286570, Zm00021ab296470, Zm00021ab296480, Zm00021ab302770, Zm00021ab302800, Zm00021ab302810, Zm00021ab302820, Zm00021ab309550, Zm00021ab318920, Zm00021ab321200, Zm00021ab321300, Zm00021ab327500, Zm00021ab331620, Zm00021ab334660, Zm00021ab334670, Zm00021ab334680, Zm00021ab334690, Zm00021ab334710, Zm00021ab334720, Zm00021ab336230, Zm00021ab336240, Zm00021ab336250, Zm00021ab336260, Zm00021ab337860, Zm00021ab338710, Zm00021ab339020, Zm00021ab339030, Zm00021ab344170, Zm00021ab346410, Zm00021ab346420, Zm00021ab348190, Zm00021ab354100, Zm00021ab355500, Zm00021ab356990, Zm00021ab361280, Zm00021ab361310, Zm00021ab387600, Zm00021ab387610, Zm00021ab389040, Zm00021ab390040, Zm00021ab390050, Zm00021ab390060, Zm00021ab393230, Zm00021ab396860, Zm00021ab396880, Zm00021ab399680, Zm00021ab401160, Zm00021ab405570, Zm00021ab410030, Zm00021ab418370, Zm00021ab420080, Zm00021ab425430, Zm00021ab425440, Zm00021ab425450, Zm00021ab425460, Zm00021ab425480, Zm00021ab425500, Zm00021ab425510, Zm00021ab425520, Zm00021ab425530, Zm00021ab425570, Zm00021ab428820, Zm00021ab430470, Zm00021ab433710, Zm00021ab438940, Zm00021ab442230, Zm00021ab442240
3. 2 coniferyl alcohol radical => (+)-pinoresinol (EC 1.10.3.-; RXN-8677)
   no enzyme is linked to this step in the database
   follows step 1
4. H+ + (+)-pinoresinol + NADPH + dioxygen => (+)-piperitol + NADP+ + 2 H2O (EC 1.14.13; RXN-8695)
   no enzyme is linked to this step in the database
5. H+ + (+)-piperitol + NADPH + dioxygen => (+)-sesamin + NADP+ + 2 H2O (EC 1.14.13; RXN-8696)
   no enzyme is linked to this step in the database
6. 2 (+)-sesamin + dioxygen => 2 (+)-sesamolin (EC 1; RXN-8705)
   no enzyme is linked to this step in the database
7. 2 (+)-piperitol + dioxygen => 2 (+)-sesamolinol (EC 1; RXN-8703)
   no enzyme is linked to this step in the database
   follows step 4
8. 2 (+)-sesamolinol + dioxygen => 2 (+)-sesamolin + 2 H2O (EC 1; RXN-8704)
   no enzyme is linked to this step in the database

Genes (180): Zm00021ab012390, Zm00021ab013960, Zm00021ab017210, Zm00021ab114700, Zm00021ab114710, Zm00021ab115640, Zm00021ab128250, Zm00021ab149110, Zm00021ab149120, Zm00021ab149550, Zm00021ab149590, Zm00021ab149600, Zm00021ab150560, Zm00021ab166980, Zm00021ab167840, Zm00021ab170720, Zm00021ab196810, Zm00021ab197630, Zm00021ab227460, Zm00021ab258480, Zm00021ab294190, Zm00021ab302600, Zm00021ab316150, Zm00021ab344780, Zm00021ab358800, Zm00021ab373840, Zm00021ab374540, Zm00021ab416190, Zm00021ab439300, Zm00021ab001500, Zm00021ab004550, Zm00021ab010160, Zm00021ab010170, Zm00021ab010180, Zm00021ab010450, Zm00021ab017890, Zm00021ab017900, Zm00021ab017910, Zm00021ab017920, Zm00021ab020650, Zm00021ab021960, Zm00021ab024050, Zm00021ab025590, Zm00021ab025740, Zm00021ab036860, Zm00021ab043450, Zm00021ab043460, Zm00021ab043470, Zm00021ab047550, Zm00021ab054060, Zm00021ab058740, Zm00021ab058750, Zm00021ab068050, Zm00021ab068490, Zm00021ab076470, Zm00021ab076480, Zm00021ab076500, Zm00021ab076510, Zm00021ab076520, Zm00021ab080770, Zm00021ab083190, Zm00021ab089290, Zm00021ab095980, Zm00021ab102910, Zm00021ab110360, Zm00021ab110380, Zm00021ab110390, Zm00021ab111820, Zm00021ab111830, Zm00021ab118490, Zm00021ab129290, Zm00021ab129600, Zm00021ab130880, Zm00021ab130930, Zm00021ab131990, Zm00021ab132000, Zm00021ab139760, Zm00021ab141380, Zm00021ab141390, Zm00021ab152470, Zm00021ab159320, Zm00021ab170520, Zm00021ab183180, Zm00021ab197270, Zm00021ab197730, Zm00021ab197750, Zm00021ab207800, Zm00021ab210570, Zm00021ab211460, Zm00021ab217320, Zm00021ab225450, Zm00021ab227240, Zm00021ab228110, Zm00021ab229090, Zm00021ab229110, Zm00021ab229120, Zm00021ab229130, Zm00021ab237190, Zm00021ab241940, Zm00021ab241950, Zm00021ab241980, Zm00021ab241990, Zm00021ab243570, Zm00021ab244200, Zm00021ab254950, Zm00021ab257710, Zm00021ab264520, Zm00021ab268980, Zm00021ab274350, Zm00021ab280660, Zm00021ab285110, Zm00021ab285510, Zm00021ab286550, Zm00021ab286570, Zm00021ab296470, Zm00021ab296480, Zm00021ab302770, Zm00021ab302800, Zm00021ab302810, Zm00021ab302820, Zm00021ab309550, Zm00021ab318920, Zm00021ab321200, Zm00021ab321300, Zm00021ab327500, Zm00021ab331620, Zm00021ab334660, Zm00021ab334670, Zm00021ab334680, Zm00021ab334690, Zm00021ab334710, Zm00021ab334720, Zm00021ab336230, Zm00021ab336240, Zm00021ab336250, Zm00021ab336260, Zm00021ab337860, Zm00021ab338710, Zm00021ab339020, Zm00021ab339030, Zm00021ab344170, Zm00021ab346410, Zm00021ab346420, Zm00021ab348190, Zm00021ab354100, Zm00021ab355500, Zm00021ab356990, Zm00021ab361280, Zm00021ab361310, Zm00021ab387600, Zm00021ab387610, Zm00021ab389040, Zm00021ab390040, Zm00021ab390050, Zm00021ab390060, Zm00021ab393230, Zm00021ab396860, Zm00021ab396880, Zm00021ab399680, Zm00021ab401160, Zm00021ab405570, Zm00021ab410030, Zm00021ab418370, Zm00021ab420080, Zm00021ab425430, Zm00021ab425440, Zm00021ab425450, Zm00021ab425460, Zm00021ab425480, Zm00021ab425500, Zm00021ab425510, Zm00021ab425520, Zm00021ab425530, Zm00021ab425570, Zm00021ab428820, Zm00021ab430470, Zm00021ab433710, Zm00021ab438940, Zm00021ab442230, Zm00021ab442240

Identifier: PWY-5469
Pathway class: Lignan Biosynthesis
Linked pathways: (+)-pinoresinol -> matairesinol biosynthesis
Evidence in the reference record: computational

Summary (from the reference record of this pathway):
General background: (+)-Sesamin belongs to the furofuran group of lignans and is widespread among vascular plants. Sesamum indicum is broadly cultivated throughout the world because it contains high amounts of sesame oil in its seeds, a natural product which is highly valued because of its antioxidant properties. It has been found that these properties can be attributed to the furfuran lignans present in this oil such as piperitol, sesamin and sesamolin. There are many biological effects reported that connect to (+)-sesamin and derivatives thereof which are beneficial for humans from the viewpoint of health care. (+)-Sesamin was shown to provide protection against liver damage [PMID 12617602], decreased lipid peroxidation [PMID 14598914] as a result of elevating the concentration of vitamin E [PMID 11983822], and exhibited anti-inflammatory effects [PMID 10966903] and inhibition of vascular superoxide production [PMID 14646174]. About the pathway: All the lignans that are formed during the course of (+)-sesamin biosynthesis can be found in later phases of the seed development but not in leaves or early stages of seed development indicating a narrow window of corresponding biosynthetic activities [PMID 16785429]. The enzymatic activity successively converting (+)-pinoresinol to (+)-piperitol and (+)-sesamin has been identified in microsomes of Sesamum indicum seeds. The enzyme, a cytochrome P450-dependent monooxygenase (CYP81Q1) catalyzes the methylenedioxy bridge formation on different aromatic rings on both ends of (+)-pinoresinol, hence acting as a bifunctional protein [PMID 16785429]. The cloning of the gene and characterization of the enzyme provided insight into the mode of action and dismissed the previously proposed mechanism of two independently acting cytochrome P450's involved in those steps. Alternative routes that circumvent (+)-sesamin and form (+)-sesamolin via (+)-sesamolinol have been proposed but remain to be experimentally verified (Lewis et al. 1999 - Lewis99, Kato et al. 1998 - Kato98).
